EMBL GEMs Aliterella atlantica CENA595: Sulfur metabolism
Organism: Aliterella atlantica CENA595
4 reactions and 2 genes.
The model file names no subsystems; reactions are grouped by the subsystem or pathway that their identifiers have in BiGG, VMH, KEGG or MetaCyc, so a group may be only a fragment of its pathway.

reaction | equation | compartment | EC | gene rule | PMID
APSR: Adenosine 5'-phosphosulfate reductase; | Adenosine 5'-phosphosulfate + Reduced thioredoxin -> AMP + 2 H+ + Sulfite + Oxidized thioredoxin | cytosol | 1.8.4.10 | WP_045056213.1 | -
FDMOtau: FMNH2 dependent monooxygenase | Reduced FMN + O2 + Taurine -> Aminoacetaldehyde + FMN + H+ + H2O + Sulfite | cytosol | - | WP_045056660.1 | -
ALDD31: Aminoacetaldehyde oxidation | Aminoacetaldehyde + H2O + NAD+ -> Glycine + 2 H+ + NADH | cytosol | - | - | -
MSULR: Metanesulfonate reductase  NADPH2 | 3 H2O + 3 NADP+ + Methanethiol <-> 4 H+ + Methanesulfonate + 3 NADPH | cytosol | 1.8.2.2 | - | -